RNA processing > organelle machinery > RNA modification > C-to-U RNA editing > PPR-type RNA editing factor activities > RNA editing factor (AEF1)
Durio zibethinus, MapMan bin assignment (PLAZA 5.0)

Identifier: 16.11.3.3.4.43
Parent bin: RNA processing > organelle machinery > RNA modification > C-to-U RNA editing > PPR-type RNA editing factor activities

Genes assigned to this bin (1):
- Duzib133G1443
